Organism: Anoxybacter fermentans. Proteins placed by automatic annotation (unreviewed entries).

Sub-pathway: CDP-diacylglycerol from sn-glycerol 3-phosphate
Step 3 of 3: phosphatidate cytidylyltransferase (EC 2.7.7.41). Genes: BBF96_02585 (A0A3S9SVN7)
  a 1,2-diacyl-sn-glycero-3-phosphate + CTP + H(+) = a CDP-1,2-diacyl-sn-glycerol + diphosphate [RHEA:16229]

Pathway: CDP-diacylglycerol biosynthesis (phospholipid metabolism) in Anoxybacter fermentans.
